MapMan bin: Carbohydrate metabolism > oxidative pentose phosphate pathway
Species: Ostreococcus lucimarinus
Database: MapMan bin assignment (Mercator4 X4, Ensembl Plants 39)
Identifier: 3.10
Parent bin: Carbohydrate metabolism
Child terms with annotated genes: Carbohydrate metabolism > oxidative pentose phosphate pathway > oxidative phase (4); Carbohydrate metabolism > oxidative pentose phosphate pathway > non-oxidative phase (4)

Carbohydrate metabolism > oxidative pentose phosphate pathway > oxidative phase (4):
- OSTLU_32825 (hypothetical protein)
- OSTLU_45668 (hypothetical protein)
- OSTLU_13316 (hypothetical protein)
- OSTLU_28057 (predicted protein)

Carbohydrate metabolism > oxidative pentose phosphate pathway > non-oxidative phase (4):
OSTLU_16284, OSTLU_12567, OSTLU_17265, OSTLU_41053
